Organism: Nakamurella antarctica. Proteins placed by automatic annotation (unreviewed entries).

Sub-pathway: L-threonine from L-aspartate
Step 1 of 5: aspartate kinase (EC 2.7.2.4). Genes: EH165_02080 (A0A3G8ZYB6)
  L-aspartate + ATP = 4-phospho-L-aspartate + ADP [RHEA:23776]
Step 2 of 5: aspartate-semialdehyde dehydrogenase (EC 1.2.1.11). Genes: asd (EH165_02085, A0A3G8ZJW0)
  L-aspartate 4-semialdehyde + phosphate + NADP(+) = 4-phospho-L-aspartate + NADPH + H(+) [RHEA:24284]
Step 3 of 5: homoserine dehydrogenase (EC 1.1.1.3). Genes: EH165_08455 (A0A3G8ZLY7)
  L-homoserine + NAD(+) = L-aspartate 4-semialdehyde + NADH + H(+) [RHEA:15757]
  L-homoserine + NADP(+) = L-aspartate 4-semialdehyde + NADPH + H(+) [RHEA:15761]
Step 4 of 5: homoserine kinase (EC 2.7.1.39). Genes: thrB (EH165_08445, A0A3G8ZMY6)
  L-homoserine + ATP = O-phospho-L-homoserine + ADP + H(+) [RHEA:13985]
Step 5 of 5: threonine synthase (EC 4.2.3.1). Genes: EH165_08450 (A0A3G9A147)
  O-phospho-L-homoserine + H2O = L-threonine + phosphate [RHEA:10840]

Pathway: L-threonine biosynthesis (amino-acid biosynthesis) in Nakamurella antarctica.
